IMP biosynthesis via de novo pathway in Sphingobium terrigena

Class: Purine metabolism. Proteins placed by automatic annotation (unreviewed entries).

Sub-pathway: IMP from 5-formamido-1-(5-phospho-D-ribosyl)imidazole-4-carboxamide
Step 1 of 1: IMP cyclohydrolase (EC 3.5.4.10); phosphoribosylaminoimidazolecarboxamide formyltransferase (EC 2.1.2.3). Genes: purH (D0Z70_12580, A0A418YRM9)
  IMP + H2O = 5-formamido-1-(5-phospho-D-ribosyl)imidazole-4-carboxamide [RHEA:18445]
  (6R)-10-formyltetrahydrofolate + 5-amino-1-(5-phospho-beta-D-ribosyl)imidazole-4-carboxamide = 5-formamido-1-(5-phospho-D-ribosyl)imidazole-4-carboxamide + (6S)-5,6,7,8-tetrahydrofolate [RHEA:22192]

Sub-pathway: N(1)-(5-phospho-D-ribosyl)glycinamide from 5-phospho-alpha-D-ribose 1-diphosphate
Step 1 of 2: amidophosphoribosyltransferase (EC 2.4.2.14). Genes: purF (D0Z70_10090, A0A418YTC9)
  5-phospho-beta-D-ribosylamine + L-glutamate + diphosphate = 5-phospho-alpha-D-ribose 1-diphosphate + L-glutamine + H2O [RHEA:14905]
Step 2 of 2: phosphoribosylamine--glycine ligase (EC 6.3.4.13). Genes: purD (D0Z70_01725, A0A418YYK7)
  5-phospho-beta-D-ribosylamine + glycine + ATP = N(1)-(5-phospho-beta-D-ribosyl)glycinamide + ADP + phosphate + H(+) [RHEA:17453]

Sub-pathway: N(2)-formyl-N(1)-(5-phospho-D-ribosyl)glycinamide from N(1)-(5-phospho-D-ribosyl)glycinamide (10-formyl THF route)
Step 1 of 1: phosphoribosylglycinamide formyltransferase 1 (EC 2.1.2.2). Genes: purN (D0Z70_11245, A0A418YSX7)
  N(1)-(5-phospho-beta-D-ribosyl)glycinamide + (6R)-10-formyltetrahydrofolate = N(2)-formyl-N(1)-(5-phospho-beta-D-ribosyl)glycinamide + (6S)-5,6,7,8-tetrahydrofolate + H(+) [RHEA:15053]

Sub-pathway: 5-amino-1-(5-phospho-D-ribosyl)imidazole from N(2)-formyl-N(1)-(5-phospho-D-ribosyl)glycinamide
Step 1 of 2: phosphoribosylformylglycinamidine synthase (EC 6.3.5.3). Genes: purS (D0Z70_14305, A0A418YQX7), purL (D0Z70_08995, A0A418YTY8)
  N(2)-formyl-N(1)-(5-phospho-beta-D-ribosyl)glycinamide + L-glutamine + ATP + H2O = 2-formamido-N(1)-(5-O-phospho-beta-D-ribosyl)acetamidine + L-glutamate + ADP + phosphate + H(+) [RHEA:17129]
Step 1 of 2: phosphoribosylformylglycinamidine synthase (EC 6.3.5.3); glutaminase (EC 3.5.1.2). Genes: purQ (D0Z70_14310, A0A418YQZ5)
  N(2)-formyl-N(1)-(5-phospho-beta-D-ribosyl)glycinamide + L-glutamine + ATP + H2O = 2-formamido-N(1)-(5-O-phospho-beta-D-ribosyl)acetamidine + L-glutamate + ADP + phosphate + H(+) [RHEA:17129]
  L-glutamine + H2O = L-glutamate + NH4(+) [RHEA:15889]
Step 2 of 2: phosphoribosylformylglycinamidine cyclo-ligase (EC 6.3.3.1). Genes: purM (D0Z70_11240, A0A418YSY5)
  2-formamido-N(1)-(5-O-phospho-beta-D-ribosyl)acetamidine + ATP = 5-amino-1-(5-phospho-beta-D-ribosyl)imidazole + ADP + phosphate + H(+) [RHEA:23032]

Sub-pathway: 5-amino-1-(5-phospho-D-ribosyl)imidazole-4-carboxylate from 5-amino-1-(5-phospho-D-ribosyl)imidazole (N5-CAIR route)
Step 1 of 2: 5-(carboxyamino)imidazole ribonucleotide synthase (EC 6.3.4.18). Genes: purK (D0Z70_08540, A0A418YTQ8)
  5-amino-1-(5-phospho-beta-D-ribosyl)imidazole + hydrogencarbonate + ATP = 5-carboxyamino-1-(5-phospho-D-ribosyl)imidazole + ADP + phosphate + 2 H(+) [RHEA:19317]
Step 2 of 2: 5-(carboxyamino)imidazole ribonucleotide mutase (EC 5.4.99.18). Genes: purE (D0Z70_08545, A0A418YTT4)
  5-carboxyamino-1-(5-phospho-D-ribosyl)imidazole + H(+) = 5-amino-1-(5-phospho-D-ribosyl)imidazole-4-carboxylate [RHEA:13193]

Sub-pathway: 5-amino-1-(5-phospho-D-ribosyl)imidazole-4-carboxamide from 5-amino-1-(5-phospho-D-ribosyl)imidazole-4-carboxylate
Step 1 of 2: phosphoribosylaminoimidazolesuccinocarboxamide synthase (EC 6.3.2.6). Genes: purC (D0Z70_14295, A0A418YR07)
  5-amino-1-(5-phospho-D-ribosyl)imidazole-4-carboxylate + L-aspartate + ATP = (2S)-2-[5-amino-1-(5-phospho-beta-D-ribosyl)imidazole-4-carboxamido]succinate + ADP + phosphate + 2 H(+) [RHEA:22628]
Step 2 of 2: adenylosuccinate lyase (EC 4.3.2.2). Genes: D0Z70_04855 (A0A418YWP8)
  (2S)-2-[5-amino-1-(5-phospho-beta-D-ribosyl)imidazole-4-carboxamido]succinate = 5-amino-1-(5-phospho-beta-D-ribosyl)imidazole-4-carboxamide + fumarate [RHEA:23920]
  N(6)-(1,2-dicarboxyethyl)-AMP = fumarate + AMP [RHEA:16853]

Sub-pathway: formate from 10-formyl-5,6,7,8-tetrahydrofolate
Step 1 of 1: formyltetrahydrofolate deformylase (EC 3.5.1.10). Genes: purU (D0Z70_11560, A0A418YS11), purU (D0Z70_01450, A0A418YYE2)
  (6R)-10-formyltetrahydrofolate + H2O = (6S)-5,6,7,8-tetrahydrofolate + formate + H(+) [RHEA:19833]
